RNA polymerase in Thioalkalivibrio nitratireducens DSM 14787

Genome GCF_000321415.2 (Gammaproteobacteria); 7 of 16 orthologous groups present.

- RpoA, DNA-directed RNA polymerase, alpha subunit/40 kD subunit (COG0202): TVNIR_RS12010 (WP_043739688.1, 328 aa)
- RpoB, DNA-directed RNA polymerase, beta subunit/140 kD subunit (COG0085): TVNIR_RS12165 (WP_015259333.1, 1358 aa)
- RpoC, DNA-directed RNA polymerase, beta' subunit/160 kD subunit (COG0086): TVNIR_RS12160 (WP_015259332.1, 1406 aa)
- RpoD, DNA-directed RNA polymerase, sigma subunit (sigma70/sigma32) (COG0568): TVNIR_RS00970 (WP_015257072.1, 287 aa), TVNIR_RS13940 (WP_015259700.1, 343 aa), TVNIR_RS16560 (WP_015260228.1, 621 aa)
- RpoE, DNA-directed RNA polymerase specialized sigma subunit, sigma24 family (COG1595): TVNIR_RS00695 (WP_043738971.1, 216 aa), TVNIR_RS01735 (WP_043739063.1, 180 aa), TVNIR_RS03805 (WP_015257652.1, 192 aa)
- RpoN, DNA-directed RNA polymerase specialized sigma subunit, sigma54 homolog (COG1508): TVNIR_RS12495 (WP_015259394.1, 472 aa)
- RpoZ, DNA-directed RNA polymerase, subunit K/omega (COG1758): TVNIR_RS17540 (WP_015260420.1, 91 aa)
Not found in this genome: RpoE (COG3343), RpoEps (COG5503), RpoF (COG1460), FliA (COG1191), RPB5 (COG2012), RPB7 (COG1095), RPB9 (COG1594), RPB11 (COG1761), RPC10 (COG1996)
